# Glycerolipid metabolism - Lactococcus formosensis
KEGG pathway lfo00561
Organism: Lactococcus formosensis (Prokaryotes > Bacteria > Bacilli > Lactococcus)
Genes are placed on KEGG's reference pathway by orthology. The organism may not use every step.
Only part of this genome's gene assignments is listed here.
Class: Metabolism > Lipid metabolism

Reactions:
  1-Acyl-sn-glycerol 3-phosphate => Phosphatidate. Phosphatidate + CoA <=> 1-Acyl-sn-glycerol 3-phosphate + Acyl-CoA (R02241, EC 2.3.1.51). Catalysed by 1-acyl-sn-glycerol-3-phosphate acyltransferase: LMK00_00290.
  Glycerol => sn-Glycerol 3-phosphate. ATP + Glycerol <=> ADP + sn-Glycerol 3-phosphate (R00847, EC 2.7.1.30). Catalysed by glycerol kinase: glpK (LMK00_04830), glpK (LMK00_07395).
  Acyl phosphate + sn-Glycerol 3-phosphate => 1-Acyl-sn-glycerol 3-phosphate. Acyl phosphate + sn-Glycerol 3-phosphate <=> 1-Acyl-sn-glycerol 3-phosphate + Orthophosphate (R12241, EC 2.3.1.275). Catalysed by acyl phosphate:glycerol-3-phosphate acyltransferase: plsY (LMK00_03385).
  1,2-Diacyl-sn-glycerol => Phosphatidate. ATP + 1,2-Diacyl-sn-glycerol <=> ADP + Phosphatidate (R02240, EC 2.7.1.107). Catalysed by diacylglycerol kinase (ATP): LMK00_01495.
  Diglucosyldiacylglycerol => Glycerophosphoglycoglycerolipid. Phosphatidylglycerol + Diglucosyldiacylglycerol <=> 1,2-Diacyl-sn-glycerol + Glycerophosphoglycoglycerolipid (R05081, EC 2.7.8.20). Catalysed by lipoteichoic acid synthase: LMK00_07720.
  1,2-Diacyl-sn-glycerol => 1,2-Diacyl-3-alpha-D-glucosyl-sn-glycerol. UDP-glucose + 1,2-Diacyl-sn-glycerol <=> UDP + 1,2-Diacyl-3-alpha-D-glucosyl-sn-glycerol (R10850, EC 2.4.1.337). Catalysed by 1,2-diacylglycerol 3-alpha-glucosyltransferase: LMK00_10725.
  1,2-Diacyl-3-alpha-D-glucosyl-sn-glycerol => alpha-Kojibiosyldiacylglycerol. UDP-glucose + 1,2-Diacyl-3-alpha-D-glucosyl-sn-glycerol <=> UDP + alpha-Kojibiosyldiacylglycerol (R05164, EC 2.4.1.208). Catalysed by 1,2-diacylglycerol-3-alpha-glucose alpha-1,2-glucosyltransferase: LMK00_10720.
  alpha-Kojibiosyldiacylglycerol => Glycerophosphoglycoglycerolipid. Phosphatidylglycerol + alpha-Kojibiosyldiacylglycerol <=> 1,2-Diacyl-sn-glycerol + Glycerophosphoglycoglycerolipid (R10849, EC 2.7.8.20). Catalysed by lipoteichoic acid synthase: LMK00_07720.
  D-Glycerate => 2-Phospho-D-glycerate. D-Glycerate + ATP <=> 2-Phospho-D-glycerate + ADP (R08572, EC 2.7.1.165). Catalysed by glycerate 2-kinase: LMK00_02835.
  Acyl-[acyl-carrier protein] => Acyl phosphate. Acyl-[acyl-carrier protein] + Orthophosphate <=> Acyl phosphate + Acyl-carrier protein (R12240, EC 2.3.1.274). Catalysed by phosphate acyltransferase: plsX (LMK00_00185).
